Type IVB secretion/DNA transfer system in Paraflavitalea soli 5GH32-13

Genome GCF_003555545.1 (Bacteroidota); 1 of 7 orthologous groups present.

- DotG, Type IVB secretion/DNA transfer system protein DotG/IcmE, contains pentapeptide repeats (COG1357): D3H65_RS06980 (WP_119049570.1, 120 aa), D3H65_RS07300 (WP_119049629.1, 169 aa)
Not found in this genome: DotC (COG6034), DotD (COG6035), DotE (COG6036), DotF (COG6037), DotH (COG6038), DotN (COG6039)
